Pathway: Styrene degradation - Thalassoporum mexicanum
KEGG pathway pseu00643
Organism: Thalassoporum mexicanum (Prokaryotes > Bacteria > Cyanobacteriota > Thalassoporum)
Projected from a reference pathway through KEGG orthologs, so not all of it need apply to this organism.
Class: Metabolism > Xenobiotics biodegradation and metabolism

[Reactions]
- Acrylonitrile => Acrylamide. Acrylamide <=> Acrylonitrile + H2O (R05379, EC 4.2.1.84). Catalysed by nitrile hydratase subunit alpha: Pse7367_2071; nitrile hydratase subunit beta: Pse7367_1910, Pse7367_2072.
- Phenylacetonitrile => 2-Phenylacetamide. Phenylacetonitrile + H2O <=> 2-Phenylacetamide (R07854, EC 4.2.1.84). Catalysed by nitrile hydratase subunit alpha: Pse7367_2071; nitrile hydratase subunit beta: Pse7367_1910, Pse7367_2072.

[Compounds on the reference map, across all species]
Fumarate; Acetoacetate; (S)-Lactate; Acrylic acid; Homogentisate; 2-Hydroxy-2,4-pentadienoate; Phenylacetaldehyde; Lactoyl-CoA; Propenoyl-CoA; 4-Maleylacetoacetate; 4-Fumarylacetoacetate; Acrylamide; Acrylonitrile; 2-Phenylacetamide; 3-Hydroxyphenylacetate; 2-Hydroxyphenylacetate; Styrene; Styrene-cis-2,3-dihydrodiol; 3-Vinylcatechol; Phenylacetic acid; 2-Hydroxy-6-oxoocta-2,4,7-trienoate; Phenylacetonitrile; (Z)-Phenylacetaldehyde oxime; (S)-2-Phenyloxirane

[Related pathways]
- Citrate cycle (TCA cycle); Phenylalanine metabolism; Pyruvate metabolism; Propanoate metabolism
